MapMan bin: RNA biosynthesis > RNA polymerase II-dependent transcription > transcription initiation > TFIIh basal transcription factor complex > core module > component TFB2
Species: Zostera marina
Database: MapMan bin assignment (PLAZA 5.0)
Identifier: 15.3.3.5.1.5
Parent bin: RNA biosynthesis > RNA polymerase II-dependent transcription > transcription initiation > TFIIh basal transcription factor complex > core module

Genes assigned to this bin (1):
- Zosma01g35180
